Organism: Acetobacter pasteurianus NBRC 3278. Proteins placed by automatic annotation (unreviewed entries).

Sub-pathway: L-histidine from 5-phospho-alpha-D-ribose 1-diphosphate
Step 1 of 9: ATP phosphoribosyltransferase (EC 2.4.2.17). Genes: hisG (NBRC3278_1848, A0A401X4D9)
  1-(5-phospho-beta-D-ribosyl)-ATP + diphosphate = 5-phospho-alpha-D-ribose 1-diphosphate + ATP [RHEA:18473]
Step 2 of 9: phosphoribosyl-ATP diphosphatase (EC 3.6.1.31). Genes: hisE (NBRC3278_2479, A0A401X6L0)
  1-(5-phospho-beta-D-ribosyl)-ATP + H2O = 1-(5-phospho-beta-D-ribosyl)-5'-AMP + diphosphate + H(+) [RHEA:22828]
Step 3 of 9: phosphoribosyl-AMP cyclohydrolase (EC 3.5.4.19); phosphoribosyl-ATP diphosphatase (EC 3.6.1.31). Genes: hisI (NBRC3278_1639, A0A401X408)
  1-(5-phospho-beta-D-ribosyl)-5'-AMP + H2O = 1-(5-phospho-beta-D-ribosyl)-5-[(5-phospho-beta-D-ribosylamino)methylideneamino]imidazole-4-carboxamide [RHEA:20049]
  1-(5-phospho-beta-D-ribosyl)-ATP + H2O = 1-(5-phospho-beta-D-ribosyl)-5'-AMP + diphosphate + H(+) [RHEA:22828]
Step 4 of 9: 1-(5-phosphoribosyl)-5-[(5-phosphoribosylamino)methylideneamino]imidazole-4-carboxamide isomerase (EC 5.3.1.16). Genes: hisA (NBRC3278_2477, A0A401X6C8)
  1-(5-phospho-beta-D-ribosyl)-5-[(5-phospho-beta-D-ribosylamino)methylideneamino]imidazole-4-carboxamide = 5-[(5-phospho-1-deoxy-D-ribulos-1-ylimino)methylamino]-1-(5-phospho-beta-D-ribosyl)imidazole-4-carboxamide [RHEA:15469]
Step 5 of 9: imidazole glycerol-phosphate synthase (EC 4.3.2.10). Genes: hisF (NBRC3278_2478, A0A401X617)
  5-[(5-phospho-1-deoxy-D-ribulos-1-ylimino)methylamino]-1-(5-phospho-beta-D-ribosyl)imidazole-4-carboxamide + L-glutamine = D-erythro-1-(imidazol-4-yl)glycerol 3-phosphate + 5-amino-1-(5-phospho-beta-D-ribosyl)imidazole-4-carboxamide + L-glutamate + H(+) [RHEA:24793]
Step 5 of 9: imidazole glycerol-phosphate synthase (EC 4.3.2.10); glutaminase (EC 3.5.1.2). Genes: hisH (NBRC3278_2476, A0A401X6L3)
  5-[(5-phospho-1-deoxy-D-ribulos-1-ylimino)methylamino]-1-(5-phospho-beta-D-ribosyl)imidazole-4-carboxamide + L-glutamine = D-erythro-1-(imidazol-4-yl)glycerol 3-phosphate + 5-amino-1-(5-phospho-beta-D-ribosyl)imidazole-4-carboxamide + L-glutamate + H(+) [RHEA:24793]
  L-glutamine + H2O = L-glutamate + NH4(+) [RHEA:15889]
Step 6 of 9: imidazoleglycerol-phosphate dehydratase (EC 4.2.1.19). Genes: hisB (NBRC3278_2475, A0A401X623)
  D-erythro-1-(imidazol-4-yl)glycerol 3-phosphate = 3-(imidazol-4-yl)-2-oxopropyl phosphate + H2O [RHEA:11040]
Step 7 of 9: histidinol-phosphate transaminase (EC 2.6.1.9). Genes: hisC (NBRC3278_2137, A0A401X5D2)
  L-histidinol phosphate + 2-oxoglutarate = 3-(imidazol-4-yl)-2-oxopropyl phosphate + L-glutamate [RHEA:23744]
Step 9 of 9: histidinol dehydrogenase (EC 1.1.1.23). Genes: hisD (NBRC3278_1849, A0A401X4S5)
  L-histidinol + 2 NAD(+) + H2O = L-histidine + 2 NADH + 3 H(+) [RHEA:20641]

Not placed at a step:
Other members. Genes: hisZ (NBRC3278_0291, A0A401X036)

Pathway: L-histidine biosynthesis (amino-acid biosynthesis) in Acetobacter pasteurianus NBRC 3278.
